Citrate cycle (TCA cycle) in unclassified Ruminococcaceae (metagenomic species pangenome msp_1267)
Subsystem of Gut microbiome atlas model msp_1267, a genome-scale metabolic model of unclassified Ruminococcaceae (metagenomic species pangenome msp_1267). It holds 9 reactions.
The model file names no subsystems; reactions are grouped by the subsystem or pathway that their identifiers have in BiGG, VMH, KEGG or MetaCyc, so a group may be only a fragment of its pathway.

1. Oxalosuccinate:NADP+ oxidoreductase (decarboxylating) (rxn00199), EC 1.1.1.42
   H+ + Oxalosuccinate -> CO2 + 2-Oxoglutarate  (cytosol)

2. Citrate oxaloacetate-lyase ((pro-3S)-CH2COO- -> acetyl-CoA) (rxn00256), EC 2.3.3.1, 2.3.3.3, 4.1.3.7
   H2O + Acetyl-CoA + Oxaloacetate -> CoA + H+ + Citrate  (cytosol)

3. citrate hydro-lyase (rxn00974), EC 4.2.1.3, 4.2.1.4
   Citrate <-> H2O + cis-Aconitate  (cytosol)

4. isocitrate hydro-lyase (rxn01388), EC 4.2.1.3
   Isocitrate <-> H2O + cis-Aconitate  (cytosol)

5. (S)-Malate hydro-lyase (rxn00799), EC 4.2.1.2
   L-Malate <-> H2O + Fumarate  (cytosol)

6. Succinate:ubiquinone oxidoreductase (rxn06109), EC 1.3.5.1
   Succinate + Q <-> Fumarate + QH2  (cytosol)

7. Isocitrate:NADP+ oxidoreductase (decarboxylating) (rxn01387), EC 1.1.1.42
   NADPH + H+ + Oxalosuccinate -> NADP + Isocitrate  (cytosol)

8. Isocitrate:NAD+ oxidoreductase (decarboxylating) (rxn00505), EC 1.1.1.41, 1.1.1.286
   NAD + Isocitrate -> NADH + CO2 + 2-Oxoglutarate  (cytosol)

9. succinyl-CoA:enzyme N6-(dihydrolipoyl)lysine S-succinyltransferase (rxn01872), EC 2.3.1.61
   Succinyl-CoA + Dihydrolipoamide <-> CoA + S-Succinyldihydrolipoamide  (cytosol)